Arginine and proline metabolism - Arcobacter ellisii
KEGG pathway aell00330
Organism: Arcobacter ellisii (Prokaryotes > Bacteria > Campylobacterota > Arcobacter)
Projected from a reference pathway through KEGG orthologs, so not all of it need apply to this organism.
Class: Metabolism > Amino acid metabolism

Proline biosynthesis, glutamate => proline (module M00015, complete in this genome)
(1) L-Glutamate => L-Glutamyl 5-phosphate. ATP + L-Glutamate <=> ADP + L-Glutamyl 5-phosphate (R00239, EC 2.7.2.11). Catalysed by glutamate 5-kinase: proB (AELL_1991).
(2) L-Glutamyl 5-phosphate => L-Glutamate 5-semialdehyde. L-Glutamate 5-semialdehyde + Orthophosphate + NADP+ <=> L-Glutamyl 5-phosphate + NADPH + H+ (R03313, EC 1.2.1.41). Catalysed by glutamate-5-semialdehyde dehydrogenase: proA (AELL_2149).
(3) L-Glutamate 5-semialdehyde <=> (S)-1-Pyrroline-5-carboxylate. L-Glutamate 5-semialdehyde <=> (S)-1-Pyrroline-5-carboxylate + H2O (R03314). Non-enzymatic.
(4) (S)-1-Pyrroline-5-carboxylate <=> L-Proline. L-Proline + NADP+ <=> (S)-1-Pyrroline-5-carboxylate + NADPH + H+ (R01251, EC 1.5.1.2). Catalysed by pyrroline-5-carboxylate reductase: proC (AELL_0744).

Polyamine biosynthesis, arginine => agmatine => putrescine => spermidine (module M00133, partly present)
(1) L-Arginine => Agmatine. L-Arginine <=> Agmatine + CO2 (R00566, EC 4.1.1.19). Catalysed by arginine decarboxylase: speA (AELL_1108).
(2) Agmatine => Putrescine. Agmatine + H2O <=> Putrescine + Urea (R01157, EC 3.5.3.11). Catalysed by agmatinase: speB (AELL_1957).
(3) New starting compound: S-Adenosyl-L-methionine => S-Adenosylmethioninamine. Reaction R00178. No gene is listed for this step.
(4) S-Adenosylmethioninamine + Putrescine => Spermidine. S-Adenosylmethioninamine + Putrescine <=> 5'-Methylthioadenosine + Spermidine (R01920, EC 2.5.1.16). Catalysed by spermidine synthase: speE (AELL_0155).

Further reactions
(S)-1-Pyrroline-5-carboxylate <=> L-Proline. L-Proline + NAD+ <=> (S)-1-Pyrroline-5-carboxylate + NADH + H+ (R01248, EC 1.5.1.2). Catalysed by pyrroline-5-carboxylate reductase: proC.
Agmatine => N1-[(S)-3-amino-3-carboxypropyl]agmatine. N1-[(S)-3-amino-3-carboxypropyl]agmatine + NADP+ + H2O <=> Agmatine + L-Aspartate 4-semialdehyde + NADPH + H+ (R13291, EC 1.5.1.55). Catalysed by carboxyaminopropylagmatine dehydrogenase: AELL_2066.
N1-[(S)-3-amino-3-carboxypropyl]agmatine => N1-(3-Aminopropyl)agmatine. N1-[(S)-3-amino-3-carboxypropyl]agmatine <=> N1-(3-Aminopropyl)agmatine + CO2 (R13284, EC 4.1.1.127). Catalysed by carboxyaminopropylagmatine decarboxylase: nspC (AELL_2064).
L-1-Pyrroline-3-hydroxy-5-carboxylate => Hydroxyproline. Hydroxyproline + NAD+ <=> L-1-Pyrroline-3-hydroxy-5-carboxylate + NADH + H+ (R03291, EC 1.5.1.2). Catalysed by pyrroline-5-carboxylate reductase: proC.
L-1-Pyrroline-3-hydroxy-5-carboxylate => Hydroxyproline. Hydroxyproline + NADP+ <=> L-1-Pyrroline-3-hydroxy-5-carboxylate + NADPH + H+ (R03293, EC 1.5.1.2). Catalysed by pyrroline-5-carboxylate reductase: proC.
L-erythro-4-Hydroxyglutamate => (4R)-4-Hydroxy-2-oxoglutarate. L-erythro-4-Hydroxyglutamate + 2-Oxoglutarate <=> (4R)-4-Hydroxy-2-oxoglutarate + L-Glutamate (R05052, EC 2.6.1.1). Catalysed by aspartate aminotransferase: aspB (AELL_1056).

Modules complete in this genome
Proline biosynthesis, glutamate => proline (M00015)
